# Sulfur metabolism - Gluconobacter japonicus
KEGG pathway gjo00920
Organism: Gluconobacter japonicus (Prokaryotes > Bacteria > Alphaproteobacteria > Gluconobacter)
Genes are placed on KEGG's reference pathway by orthology. The organism may not use every step.
Only part of this genome's gene assignments is listed here.
Class: Metabolism > Energy metabolism

[Reactions]
Sulfate <=> Adenylyl sulfate. ATP + Sulfate <=> Diphosphate + Adenylyl sulfate (R00529, EC 2.7.7.4). Catalysed by bifunctional enzyme CysN/CysC: cysC (ACQW08_13110); sulfate adenylyltransferase subunit 2: cysD (ACQW08_13105).
Adenylyl sulfate => 3'-Phosphoadenylyl sulfate. ATP + Adenylyl sulfate <=> ADP + 3'-Phosphoadenylyl sulfate (R00509, EC 2.7.1.25). Catalysed by bifunctional enzyme CysN/CysC: cysC.
L-Homoserine => O-Succinyl-L-homoserine. Succinyl-CoA + L-Homoserine <=> CoA + O-Succinyl-L-homoserine (R01777, EC 2.3.1.46). Catalysed by homoserine O-acetyltransferase/O-succinyltransferase: metX (ACQW08_02935).
